LPS lipid A biosynthesis in Ahniella affigens

Class: Bacterial outer membrane biogenesis. Proteins placed by automatic annotation (unreviewed entries).

Member: glucosamine-1-phosphate N-acetyltransferase (EC 2.3.1.157); UDP-N-acetylglucosamine diphosphorylase (EC 2.7.7.23). Genes: glmU (C7S18_05315, A0A2P1PP94)
  alpha-D-glucosamine 1-phosphate + acetyl-CoA = N-acetyl-alpha-D-glucosamine 1-phosphate + CoA + H(+) [RHEA:13725]
  N-acetyl-alpha-D-glucosamine 1-phosphate + UTP + H(+) = UDP-N-acetyl-alpha-D-glucosamine + diphosphate [RHEA:13509]
Member: UDP-3-O-(3-hydroxymyristoyl)glucosamine N-acyltransferase (EC 2.3.1.191). Genes: lpxD (C7S18_02085, A0A2P1PMI0)
  a UDP-3-O-[(3R)-3-hydroxyacyl]-alpha-D-glucosamine + a (3R)-hydroxyacyl-[ACP] = a UDP-2-N,3-O-bis[(3R)-3-hydroxyacyl]-alpha-D-glucosamine + holo-[ACP] + H(+) [RHEA:53836]
Member: lipid-A-disaccharide synthase (EC 2.4.1.182). Genes: lpxB (C7S18_02100, A0A2P1PMK3)
  a lipid X + a UDP-2-N,3-O-bis[(3R)-3-hydroxyacyl]-alpha-D-glucosamine = a lipid A disaccharide + UDP + H(+) [RHEA:67828]
